Selenocompound metabolism in Slackia isoflavoniconvertens (metagenomic species pangenome msp_0794)
Subsystem of Gut microbiome atlas model msp_0794, a genome-scale metabolic model of Slackia isoflavoniconvertens (metagenomic species pangenome msp_0794). It holds 5 reactions.
The model file names no subsystems; reactions are grouped by the subsystem or pathway that their identifiers have in BiGG, VMH, KEGG or MetaCyc, so a group may be only a fragment of its pathway.

1. ATP:sulfate adenylyltransferase (rxn03373), EC 2.7.7.4
   ATP + Selenate ⇌ PPi + Adenylylselenate  (cytosol)

2. Selenocystathionine L-homocysteine-lyase (deaminating) (rxn03379), EC 4.4.1.8
   H2O + Selenocystathionine → NH3 + Pyruvate + Selenohomocysteine  (cytosol)

3. Hydrogen selenide:NADP+ oxidoreductase (rxn11571), EC 1.8.1.-
   3 NADPH + 3 H+ + Selenite → 3 H2O + 3 NADP + Selenide  (cytosol)

4. ATP:selenide, water phosphotransferase (rxn02569), EC 2.7.9.3
   H2O + ATP + Selenide ⇌ Phosphate + AMP + 2 H+ + Selenophosphate  (cytosol)

5. selenocysteine synthase (rxn09244), EC 2.9.1.1
   2 H+ + Selenophosphate + L-Seryl-tRNA(Sec) ⇌ Phosphate + L-Selenocysteinyl-tRNA(Sec)  (cytosol)